Organism: Neoluteolibacter luteus. Proteins placed by automatic annotation (unreviewed entries).

Other members. Genes: HHL09_14285 (A0A858RK77)

Pathway: purine nucleoside salvage (purine metabolism) in Neoluteolibacter luteus.
